molybdenum cofactor biosynthesis

Organism: Setaria italica
Source: SetariaCyc table of 20230103 (computationally predicted pathway/genome database)

Identifier: PWY-6823
Pathway class: Molybdenum-Containing Cofactor Biosynthesis
Linked pathways: molybdopterin -> molybdenum cofactor biosynthesis
Evidence in the reference record: experimental

Summary (from the reference record of this pathway):
General Background The transition element molybdenum (Mo) has been long known as an essential micronutrient across the kingdoms of plants, animals, fungi and bacteria. However, molybdate itself is catalytically inactive and, with the exception of bacterial nitrogenase, needs to be activated through complexation by a special cofactor. There are several molybdenum cofactors, including molybdopterin (MPT), guanylyl molybdenum cofactor (MGD), cytidylyl molybdenum cofactor, or others [PMID 1587808]. The chemical nature and biosynthesis of molybdenum cofactors have been investigated in detail in bacteria [PMID 7836363, 8514783, 8514782, 1587808, 14761975] and plants [PMID 16669776, 16784786, 12147719, 16234918, 9421926]. All of the different cofactors are synthesized from molybdopterin (MPT). The variability of the molybdenum cofactors found in bacteria is achieved by the attachment of GMP, AMP, IMP, or CMP to the phosphate group of MPT. The MPT structure is conserved in all organisms and it has been demonstrated that its biosynthesis is preserved in bacteria and plants alike. It is produced from GTP via cyclic pyranopterin monophosphate (precursor Z) in two steps catalyzed by cyclic pyranopterin monophosphate synthase and molybdopterin synthase [PMID 7890743]. The small subunits of MPT synthases from different organisms (such as the bacterial MoaD protein) contain a double glycine motif at the C terminus. The free carboxylate group of the terminal glycine is activated by an accessory protein (MoeB in bacteria, MOCS3 in humans and Cnx5 in plants) to a carboxy-adenylate form, which is then sulfurylated by a sulfurase, resulting in a thiocarboxylate. Each small subunit in the complex donates the sulfur atom of the thiocarboxylate to cyclic pyranopterin monophosphate, resulting in formation of molybdopterin [PMID 11459846]. The insertion of Mo into molybdopterin, forming the biologically active prosthetic group, is catalyzed in eukaryotes by a multifunctional two-domain protein. The protein first activates molybdopterin to adenylyl-molybdopterin [PMID 15504727, 9341109, 11554796, 12590921, 10823911] and then inserts molybdate into the cofactor in a step that involves AMP cleavage [PMID 16636046, 15504727]. In a somewhat analogous manner, in Escherichia coli the MoeA protein mediates ligation of Mo to molybdopterin while the MogA protein enhances this process in an ATP-dependent manner [PMID 17198377]. The insertion of Mo coincides with the release of copper bound to the molybdopterin dithiolate sulfur [PMID 15306815] which seems to play a more stabilizing role of MPT-AMP than being actively involved in Mo insertion [PMID 16636046]. About This Pathway A difference between the prokaryotic and eukaryotic pathways occurs early in the pathway. In the bacterial pathway, the cysteine desulfurase (IscS) transfers a sulfur atom from L-cysteine directly to the small subunit of the MPT synthase, MoaD. In the eukaryotic pathway the sulfur from L-cysteine is first transferred to a cysteine desulfurylase (NFS1) [PMID 18650437], which transfers it to the sulfurylase domain of MOCS3. The latter transfers the sulfur to the small subunit of the molybdopterin synthase. Other differences between the two pathways are at the enzyme level. Some of the eukaryotic enzymes are fusion proteins with two functional domains, each catalyzing a different step in the pathway, while the bacterial proteins are single domain enzymes and catalyze only a single step.

Reaction steps:
1. S-adenosyl-L-methionine + GTP + a reduced two electron carrier => (8S)-3',8-cyclo-7,8-dihydroguanosine 5'-triphosphate + L-methionine + 5'-deoxyadenosine + an oxidized electron carrier + H+ (EC 4.1.99.22; RXN-8340)
   enzyme: GTP 3',8'-cyclase, encoded by Seita.6G113800, Seita.7G124700
2. (8S)-3',8-cyclo-7,8-dihydroguanosine 5'-triphosphate => cyclic pyranopterin phosphate + diphosphate (EC 4.6.1.17; RXN-17809)
   enzyme: cyclic pyranopterin monophosphate synthase, encoded by Seita.7G124700
3. cyclic pyranopterin phosphate + 2 thiocarboxylated [small subunit of molybdopterin synthase] + H2O => molybdopterin + 2 small subunit of molybdopterin synthase + 3 H+ (EC 2.8.1.12; RXN-8342)
   enzyme: molybdopterin synthase, encoded by Seita.1G091100
   follows step 5
4. a small subunit of molybdopterin synthase + ATP + H+ => a carboxy-adenylated [small subunit of molybdopterin synthase] + diphosphate (EC 2.7.7.80; RXN-11361)
   enzyme: molybdopterin-synthase adenylyltransferase, encoded by Seita.7G187700, Seita.4G058000
5. a carboxy-adenylated [small subunit of molybdopterin synthase] + a [molybdopterin synthase sulfurtransferase]-S-sulfanyl-L-cysteine + a reduced two electron carrier => a thiocarboxylated [small subunit of molybdopterin synthase] + a [molybdopterin synthase sulfurtransferase]-L-cysteine + AMP + an oxidized electron carrier + H+ (EC 2.8.1.11; RXN-12473)
   enzyme: molybdopterin synthase sulfurtransferase, encoded by Seita.7G187700, Seita.4G058000
6. H+ + molybdopterin + ATP => adenylyl-molybdopterin + diphosphate (EC 2.7.7.75; RXN-8344)
   no enzyme is linked to this step in the database
   follows step 3
7. adenylyl-molybdopterin + molybdate + H+ => MoO2-molybdopterin cofactor + AMP + H2O (EC 2.10.1.1; RXN-8348)
   enzyme: molybdopterin molybdotransferase, encoded by Seita.3G025900
8. L-cysteine + an [L-cysteine desulfurase]-L-cysteine <=> L-alanine + an [L-cysteine desulfurase]-S-sulfanyl-L-cysteine (EC 2.8.1.7; RXN0-308)
   enzyme: L-cysteine:[protein cysteine] sulfurtransferase, encoded by Seita.5G305200, Seita.9G521300, Seita.1G134500, Seita.7G278100, Seita.7G278000, Seita.4G248900, Seita.8G100200, Seita.2G180100

Genes (14): Seita.6G113800, Seita.7G124700, Seita.1G091100, Seita.7G187700, Seita.4G058000, Seita.3G025900, Seita.5G305200, Seita.9G521300, Seita.1G134500, Seita.7G278100, Seita.7G278000, Seita.4G248900, Seita.8G100200, Seita.2G180100
